Organism: Lupinus albus
Source: MapMan bin assignment (PLAZA 5.0)

Genes assigned to this bin (3):
- Lalb_Chr02g0146531
- Lalb_Chr21g0309351
- Lalb_Chr02g0146551

MapMan bin: Cellular respiration > tricarboxylic acid cycle > fumarase
Identifier: 2.3.7
Parent bin: Cellular respiration > tricarboxylic acid cycle
